Path2Models BMID000000142002: Butanoate metabolism
Organism: Staphylococcus carnosus (strain TM300)
17 reactions and 22 genes.
The model assigns no subsystems; reactions are grouped by the KEGG pathway of their KEGG reaction, so a group may be only a fragment of its pathway. Arrows are two-way because the pipeline did not curate directions.

1. acetyl-CoA:acetoacetyl-CoA C-acetyltransferase (thioester-hydrolysing, carboxymethyl-forming) (MNXR2982_i), EC 2.3.3.10, 4.1.3.5
   H(+) + CoA + (3S)-3-hydroxy-3-methylglutaryl-CoA(5-) <=> acetoacetyl-CoA(4-) + H2O + acetyl-CoA(4-)  (intracellular)
   Genes: Sca_1885

2. (S)-3-Hydroxybutanoyl-CoA:NAD+ oxidoreductase (MNXR2899_i), EC 1.1.1.157, 1.1.1.211, 1.1.1.35
   H(+) + NADH(2-) + acetoacetyl-CoA(4-) <=> (S)-3-hydroxybutanoyl-CoA(4-) + NAD(+)  (intracellular)
   Genes: Sca_2409 or Sca_0090

3. (S)-3-Hydroxybutanoyl-CoA:NADP+ oxidoreductase (MNXR5688_i), EC 1.1.1.157, 1.1.1.35
   H(+) + acetoacetyl-CoA(4-) + NADPH <=> (S)-3-hydroxybutanoyl-CoA(4-) + NADP(+)  (intracellular)
   Genes: Sca_0090 or Sca_2409

4. Succinate-semialdehyde:NADP+ oxidoreductase (MNXR4910_i), EC 1.2.1.16, 1.2.1.79
   2 H(+) + succinate(2-) + NADPH <=> 4-oxobutanoate + H2O + NADP(+)  (intracellular)
   Genes: Sca_2374

5. Succinate-semialdehyde:NAD+ oxidoreductase (MNXR4909_i), EC 1.2.1.16, 1.2.1.24
   2 H(+) + NADH(2-) + succinate(2-) <=> 4-oxobutanoate + H2O + NAD(+)  (intracellular)
   Genes: Sca_2374

6. (R,R)-Butane-2,3-diol:NAD+ oxidoreductase (MNXR5668_i), EC 1.1.1.4
   H(+) + NADH(2-) + (R)-acetoin <=> (R,R)-butane-2,3-diol + NAD(+)  (intracellular)
   Genes: Sca_0065

7. (R)-Acetoin:NAD+ oxidoreductase (MNXR9072_i), EC 1.1.1.303, 1.1.1.4, 1.1.1.5
   H(+) + NADH(2-) + butane-2,3-dione <=> (R)-acetoin + NAD(+)  (intracellular)
   Genes: Sca_0065

8. 2-Acetolactate carboxy-lyase (MNXR391_i), EC 4.1.1.5
   H(+) + 2-acetyllactate <=> CO(2) + (R)-acetoin  (intracellular)
   Genes: Sca_1958

9. pyruvate:pyruvate acetaldehydetransferase (decarboxylating) (MNXR392_i), EC 2.2.1.6, 4.1.3.18
   H(+) + 2 pyruvate <=> CO(2) + 2-acetyllactate  (intracellular)
   Genes: Sca_1560 or Sca_1561

10. pyruvate:ferredoxin 2-oxidoreductase (CoA-acetylating) (MNXR56605_i), EC 1.2.7.-, 1.2.7.1
   H(+) + CO(2) + reduced ferredoxin + acetyl-CoA(4-) <=> CoA + oxidized ferredoxin + pyruvate  (intracellular)
   Genes: Sca_0719 or Sca_0720 or Sca_0721 or Sca_0722 or Sca_1140 or Sca_2017

11. Acetyl-CoA:formate C-acetyltransferase (MNXR4175_i), EC 1.97.1.4, 2.3.1.54
   CoA + pyruvate <=> acetyl-CoA(4-) + formate  (intracellular)
   Genes: Sca_2017 or Sca_0719 or Sca_0720 or Sca_0721 or Sca_0722 or Sca_1140

12. Acetyl-CoA:acetyl-CoA C-acetyltransferase (MNXR341_i), EC 2.3.1.16, 2.3.1.9
   CoA + acetoacetyl-CoA(4-) <=> 2 acetyl-CoA(4-)  (intracellular)
   Genes: Sca_1884 or Sca_2088

13. 4-aminobutyrate transaminase (pyruvate dependent) (MNXR22781_i), EC 2.6.1.-, 2.6.1.96
   4-oxobutanoate + L-alanine zwitterion <=> 4-aminobutanoate + pyruvate  (intracellular)
   Genes: Sca_0283

14. 4-aminobutanoate:2-oxoglutarate aminotransferase (MNXR30569_i), EC 2.6.1.19
   4-oxobutanoate + L-glutamate <=> 4-aminobutanoate + 2-oxoglutarate  (intracellular)
   Genes: Sca_0283

15. ATP:butanoate 1-phosphotransferase (MNXR6040_i), EC 2.7.2.7
   ATP + butyrate <=> butanoyl phosphate(2-) + ADP  (intracellular)
   Genes: Sca_1141

16. butanoyl-CoA:phosphate butanoyltransferase (MNXR5821_i), EC 2.3.1.19
   CoA + butanoyl phosphate(2-) <=> butanoyl-CoA + phosphate  (intracellular)
   Genes: Sca_1142

17. Succinate:ubiquinone oxidoreductase (MNXR35686_i), EC 1.3.5.1
   succinate(2-) + Ubiquinone <=> Ubiquinol + fumarate(2-)  (intracellular)
   Genes: Sca_0765 or Sca_0766 or Sca_0767